Methane metabolism - Aeromonas veronii B565
KEGG pathway avr00680
Organism: Aeromonas veronii B565 (Prokaryotes > Bacteria > other Gammaproteobacteria > Aeromonas)
Derived from the reference map by orthology, which does not show that the pathway is active here.
Class: Metabolism > Energy metabolism

Methane is metabolized principally by methanotrophs and methanogens in the global carbon cycle. Methanotrophs consume methane as the only source of carbon, while methanogens produce methane as a metabolic byproduct. Methylotrophs, which are microorganisms that can obtain energy for growth by oxidizing one-carbon compounds, such as methanol and methane, are situated between methanotrophs and methanogens. Methanogens can obtain energy for growth by converting a limited number of substrates to methane under anaerobic conditions. Three types of methanogenic pathways are known: CO2 to methane, methanol to methane, and acetate to methane. Methanogens use 2-mercaptoethanesulfonate (CoM; coenzyme M) as the terminal methyl carrier in methanogenesis and have four enzymes for CoM biosynthesis. Coenzyme B-Coenzyme M heterodisulfide reductase (Hdr), requiring for the final reaction steps of methanogenic pathway, is divided into two types: cytoplasmic HdrABC in most methanogens and membrane-bound HdrED in Methanosarcina species. In methanotrophs and methyltrophs methane is oxidized to form formaldehyde, which is at the diverging point for further oxidation to CO2 for energy source and assimilation for biosynthesis. There are three pathways that convert formaldehyde to C2 or C3 compounds: serine pathway, ribulose monophosphate pathway, and xylulose monophosphate pathway. The first two pathways are found in prokaryotes and the third is found in yeast. As a special case of methylotrophs, various amines can be used as carbon sources in trimethylamine metabolism.

Serine biosynthesis, glycerate-3P => serine (module M00020, complete in this genome)
1. 3-Phospho-D-glycerate => 3-Phosphonooxypyruvate. 3-Phospho-D-glycerate + NAD+ <=> 3-Phosphonooxypyruvate + NADH + H+ (R01513, EC 1.1.1.95). Catalysed by D-3-phosphoglycerate dehydrogenase / 2-oxoglutarate reductase: B565_1406, B565_3247.
2. 3-Phosphonooxypyruvate => O-Phospho-L-serine. O-Phospho-L-serine + 2-Oxoglutarate <=> 3-Phosphonooxypyruvate + L-Glutamate (R04173, EC 2.6.1.52). Catalysed by phosphoserine aminotransferase: B565_2253.
3. O-Phospho-L-serine => L-Serine. O-Phospho-L-serine + H2O <=> L-Serine + Orthophosphate (R00582, EC 3.1.3.3). Catalysed by phosphoserine phosphatase: B565_3448.

Formaldehyde assimilation, serine pathway (module M00346, partly present)
1. Glycine => L-Serine. 5,10-Methylenetetrahydrofolate + Glycine + H2O <=> Tetrahydrofolate + L-Serine (R00945, EC 2.1.2.1). Catalysed by glycine hydroxymethyltransferase: B565_3225.
2. L-Serine => Hydroxypyruvate. Reaction R00588. No gene is listed for this step.
3. Hydroxypyruvate => D-Glycerate. D-Glycerate + NAD+ <=> Hydroxypyruvate + NADH + H+ (R01388, EC 1.1.1.29). Catalysed by glycerate dehydrogenase: B565_0926.
4. D-Glycerate => 2-Phospho-D-glycerate. Reaction R08572. No gene is listed for this step.
5. 2-Phospho-D-glycerate <=> Phosphoenolpyruvate. 2-Phospho-D-glycerate <=> Phosphoenolpyruvate + H2O (R00658, EC 4.2.1.11). Catalysed by enolase 1/2/3: B565_0690.
6. Phosphoenolpyruvate => Oxaloacetate. Orthophosphate + Oxaloacetate <=> H2O + Phosphoenolpyruvate + CO2 (R00345, EC 4.1.1.31). Catalysed by phosphoenolpyruvate carboxylase: B565_0391.
7. Oxaloacetate => (S)-Malate. (S)-Malate + NAD+ <=> Oxaloacetate + NADH + H+ (R00342, EC 1.1.1.37). Catalysed by malate dehydrogenase: B565_3497.
8. (S)-Malate => L-Malyl-CoA. Reaction R01256. No gene is listed for this step.
9. L-Malyl-CoA => Glyoxylate. Reaction R00473. No gene is listed for this step.
10. Glyoxylate => Glycine. Reaction R00588. No gene is listed for this step.

Formaldehyde assimilation, xylulose monophosphate pathway (module M00344, partly present)
1. Formaldehyde => Glycerone. Reaction R01440. No gene is listed for this step.
2. Glycerone => Glycerone phosphate. Reaction R01011. No gene is listed for this step.
3. Glycerone phosphate <=> D-Fructose 1,6-bisphosphate. D-Fructose 1,6-bisphosphate <=> Glycerone phosphate + D-Glyceraldehyde 3-phosphate (R01068, EC 4.1.2.13). Catalysed by fructose-bisphosphate aldolase, class II: B565_0761.
4. D-Fructose 1,6-bisphosphate => D-Fructose 6-phosphate. D-Fructose 1,6-bisphosphate + H2O <=> D-Fructose 6-phosphate + Orthophosphate (R00762, EC 3.1.3.11). Catalysed by fructose-1,6-bisphosphatase II: B565_0273; fructose-1,6-bisphosphatase I: B565_2227.

Further reactions
  Acetate <=> Acetyl phosphate. ATP + Acetate <=> ADP + Acetyl phosphate (R00315, EC 2.7.2.1). Catalysed by acetate kinase: B565_0712, B565_3347.
  Acetyl phosphate <=> Acetyl-CoA. Acetyl-CoA + Orthophosphate <=> CoA + Acetyl phosphate (R00230, EC 2.3.1.8). Catalysed by phosphate acetyltransferase: B565_3348.
  Acetate <=> Acetyl-CoA. ATP + Acetate + CoA <=> AMP + Diphosphate + Acetyl-CoA (R00235, EC 6.2.1.1). Catalysed by acetyl-CoA synthetase: B565_3237.
  (2R)-3-Sulfolactate => 3-Sulfopyruvate. (2R)-3-Sulfolactate + NAD+ <=> 3-Sulfopyruvate + NADH + H+ (R07136, EC 1.1.1.37). Catalysed by malate dehydrogenase: B565_3497.
  D-Fructose 6-phosphate => D-Fructose 1,6-bisphosphate. ATP + D-Fructose 6-phosphate <=> ADP + D-Fructose 1,6-bisphosphate (R00756, EC 2.7.1.11). Catalysed by 6-phosphofructokinase 1: B565_1833.
  L-Serine => 5,10-Methylenetetrahydromethanopterin. L-Serine + 5,6,7,8-Tetrahydromethanopterin <=> 5,10-Methylenetetrahydromethanopterin + Glycine + H2O (R09099, EC 2.1.2.1). Catalysed by glycine hydroxymethyltransferase: B565_3225.
  2-Phospho-D-glycerate <=> 3-Phospho-D-glycerate (R01518, EC 5.4.2.12). Catalysed by 2,3-bisphosphoglycerate-independent phosphoglycerate mutase: B565_0167.
  Formate => CO2. Formate + NAD+ <=> H+ + CO2 + NADH (R00519, EC 1.17.1.9). Catalysed by formate dehydrogenase major subunit: B565_1077, B565_1186; formate dehydrogenase iron-sulfur subunit: B565_1078; formate dehydrogenase subunit gamma: B565_1079.
  Pyruvate => Phosphoenolpyruvate. ATP + Pyruvate + H2O <=> AMP + Phosphoenolpyruvate + Orthophosphate (R00199, EC 2.7.9.2). Catalysed by pyruvate, water dikinase: B565_1486.
  S-(Hydroxymethyl)glutathione => S-Formylglutathione. S-(Hydroxymethyl)glutathione + NAD+ <=> S-Formylglutathione + NADH + H+ (R06983, EC 1.1.1.284). Catalysed by S-(hydroxymethyl)glutathione dehydrogenase / alcohol dehydrogenase: B565_3859.
  S-Formylglutathione => Formate. S-Formylglutathione + H2O <=> Formate + Glutathione (R00527, EC 3.1.2.12). Catalysed by S-formylglutathione hydrolase: B565_3860.
  Trimethylamine N-oxide => Trimethylamine. Trimethylamine + 2 Ferricytochrome c + H2O <=> Trimethylamine N-oxide + 2 Ferrocytochrome c + 2 H+ (R02560, EC 1.7.2.3). Catalysed by trimethylamine-N-oxide reductase (cytochrome c): B565_3232; trimethylamine-N-oxide reductase (cytochrome c): B565_3748.

Other genes on the map
  B565_3231: Hypothetical trimethylamine N-oxide reductase,cytochrome c-type subunit [K03532]
  B565_3747: DMSO/TMAO pentaheme cytochrome c subunit [K03532]
  B565_3233: Chaperone protein TorD [K03533]

Compounds on the reference map, across all species
CO2; Pyruvate; Acetyl-CoA; Acetate; Oxaloacetate; Glycine; Glyoxylate; Formate; L-Serine; Formaldehyde; Phosphoenolpyruvate; L-Tyrosine; D-Fructose 6-phosphate; Tetrahydrofolate; Glycerone phosphate; D-Glyceraldehyde 3-phosphate; Methanol; 5,10-Methylenetetrahydrofolate; (S)-Malate; Hydroxypyruvate; Glycerone; 3-Phospho-D-glycerate; D-Ribulose 5-phosphate; Methylamine; Acetyl phosphate; D-Xylulose 5-phosphate; CO; D-Glycerate; 2-Oxoadipate; D-Fructose 1,6-bisphosphate; Tyramine; Dimethylamine; Trimethylamine; Sulfoacetaldehyde; 2-Phospho-D-glycerate; Methanofuran; Coenzyme F420; Formylmethanofuran; O-Phospho-L-serine; S-Formylglutathione; N-Methyl-L-glutamate; Reduced coenzyme F420; Trimethylamine N-oxide; 5,6,7,8-Tetrahydromethanopterin; 5-Formyl-5,6,7,8-tetrahydromethanopterin; Methane; 3-Phosphonooxypyruvate; Coenzyme M; 2-(Methylthio)ethanesulfonate; 5,10-Methenyltetrahydromethanopterin; L-Malyl-CoA; 5,10-Methylenetetrahydromethanopterin; 5-Methyl-5,6,7,8-tetrahydromethanopterin; Coenzyme B; 5-Amino-6-(1-D-ribitylamino)uracil; Coenzyme M 7-mercaptoheptanoylthreonine-phosphate heterodisulfide; 3-Sulfopyruvate; D-arabino-Hex-3-ulose 6-phosphate; (2R)-O-Phospho-3-sulfolactate; (2R)-3-Sulfolactate; S-(Hydroxymethyl)glutathione; (R)-(Homo)2-citrate; 2-Oxopimelate; 2-Oxosuberate; 7-Oxoheptanoic acid; 7-Mercaptoheptanoic acid; 7-Mercaptoheptanoylthreonine; (-)-threo-Iso(homo)2-citrate; (R)-(Homo)3-citrate; (-)-threo-Iso(homo)3-citrate; 5-Methyl-H4SPT; Tetrahydrosarcinapterin; Coenzyme F420-3; Coenzyme F420-1; Coenzyme F420-0; 7,8-Didemethyl-8-hydroxy-5-deazariboflavin; (2S)-Lactyl-2-diphospho-5'-guanosine; (2S)-2-Phospholactate; cis-(Homo)2-aconitate; cis-(Homo)3-aconitate; gamma-Glutamyltyramine; (5-Formylfuran-3-yl)methyl phosphate; [5-(Aminomethyl)furan-3-yl]methyl phosphate; [5-(Aminomethyl)furan-3-yl]methyl diphosphate; (4-{4-[2-(gamma-L-Glutamylamino)ethyl]phenoxymethyl}furan-2-yl)methanamine; 5-Amino-5-(4-hydroxybenzyl)-6-(D-ribitylimino)-5,6-dihydrouracil; Dehydro coenzyme F420-0; Enolpyruvoyl-2-diphospho-5'-guanosine

Modules complete in this genome
  Serine biosynthesis, glycerate-3P => serine (M00020)

Related pathways
  Glycolysis / Gluconeogenesis; Pentose phosphate pathway; Glycine, serine and threonine metabolism; Lysine biosynthesis; Glyoxylate and dicarboxylate metabolism; Other carbon fixation pathways; Riboflavin metabolism; Folate biosynthesis; Nitrogen metabolism; Sulfur metabolism
